chorismate biosynthesis from 3-dehydroquinate

Organism: Cajanus Cajan
Source: PigeonpeaCyc enzyme list, placed on PMN pathways by enzyme name (computationally predicted pathway/genome database)

Reactions in order:
1. 3-dehydroquinate => H2O + 3-dehydroshikimate (EC 4.2.1.10; 3-DEHYDROQUINATE-DEHYDRATASE-RXN)
   enzyme: 3-dehydroquinate dehydratase, encoded by CAJAN_22778.1
2. H+ + 3-dehydroshikimate + NADPH => shikimate + NADP+ (EC 1.1.1.25; SHIKIMATE-5-DEHYDROGENASE-RXN)
   enzyme: shikimate dehydrogenase, encoded by CAJAN_06893.1, CAJAN_47103.1, CAJAN_48617.1, CAJAN_22778.1, CAJAN_15659.1, CAJAN_35874.1, CAJAN_35875.1
3. shikimate + ATP => H+ + shikimate 3-phosphate + ADP (EC 2.7.1.71; SHIKIMATE-KINASE-RXN)
   enzyme: shikimate kinase, encoded by CAJAN_08300.1, CAJAN_40638.1
4. shikimate 3-phosphate + phosphoenolpyruvate => 5-enolpyruvoyl-shikimate 3-phosphate + phosphate (EC 2.5.1.19; 2.5.1.19-RXN)
   enzyme: 3-phosphoshikimate 1-carboxyvinyltransferase, encoded by CAJAN_20544.1
5. 5-enolpyruvoyl-shikimate 3-phosphate => phosphate + chorismate (EC 4.2.3.5; CHORISMATE-SYNTHASE-RXN)
   enzyme: chorismate synthase, encoded by CAJAN_07189.1

Genes (11): CAJAN_22778.1, CAJAN_06893.1, CAJAN_47103.1, CAJAN_48617.1, CAJAN_15659.1, CAJAN_35874.1, CAJAN_35875.1, CAJAN_08300.1, CAJAN_40638.1, CAJAN_20544.1, CAJAN_07189.1

Identifier: PWY-6163
Pathway class: Chorismate Biosynthesis
Part of: chorismate biosynthesis I
Linked pathways: 3-dehydroquinate -> 3-dehydroquinate biosynthesis I
Evidence in the reference record: experimental

Summary (from the reference record of this pathway):
Background In this pathway chorismate is synthesized from 3-dehydroquinate. The pathway is found in prokaryotes (both bacteria and archaea) and several eukaryotes, including ascomycete fungi, apicomplexans, plants and algae [PMID 16963634]. However, it's starting point, 3-dehydroquinate, can be synthesized in different routes. In most microorganisms it is synthesized from D-erythrose 4-phosphate (see 3-dehydroquinate biosynthesis I), but the methanogens of the Euryarchaeota phylum utilize an alternative route [PMID 15182204] (see 3-dehydroquinate biosynthesis II (archaea)). Chorismate is an intermediate in the synthesis of the three aromatic amino acids: L-phenylalanine, L-tyrosine and L-tryptophan. These amino acids serve as substrates in other pathways for secondary metabolites such as alkaloids, flavonoids, lignin, coumarin, indole derivatives and other phenolic compounds [PMID 22296303]. Shikimate is an important intermediate in the chorismate biosynthetic pathway. It was first isolated from Japanese star anise. Shikimate is used for the production of some antiviral drugs used to halt the spread of the flu virus, but as a biosynthetic intermediate, it is usually not found in high concentrations in organisms. Shikimate can be easily harvested from the needles of several species of pine trees, and biosynthetic pathways in Escherichia coli have been enhanced to obtain sufficient amounts of the metabolite for commercial use. About this Pathway 3-deoxy-d-arabino-heptulosonate 7-phosphate synthase (DAHP synthase) catalyzes the condensation of phosphoenolpyruvate and D-erythrose 4-phosphate to form 3-deoxy-D-arabino-heptulosonate 7-phosphate (DAHP). It is a crucial enzyme that controls flux through the chorismate pathway in plants [PMID 22296303]. Three different isoforms of the enzyme encoded by aroF, aroG and aroH are expressed in Escherichia coli and these enzymes are subject to feedback inhibition by the aromatic amino acids produced [PMID 4884590]. 3-dehydroquinate synthase catalyzes the transformation of DAHP to 3-dehydroquinate (DHQ). While this reaction requires NAD as a cofactor, there is no net use of NAD as the reaction regenerates it. 3-dehydroquinate dehydratase hydrolyzes DHQ to 3-dehydroshikimate which is subsequently reduced to shikimate by shikimate dehydrogenase. Shikimate kinase catalyzes the fifth reaction in chorismate biosynthesis. The kinase forms a complex with the bifunctional DAHP synthase-chorismate mutase enzyme. The complex may serve as a regulatory unit [PMID 170268]. 5-enolpyruvoylshikimate-3-phosphate synthase catalyzes the penultimate step in chorismate biosynthesis. The synthase is activated by ammonium ions and exhibits allosteric behavior. Glyphosate (N-phosphonomethyl glycine) acts as a competitive inhibitor with respect to PEP and as a partial uncompetitive inhibitor with respect to shikimate 3-P [PMID 3111378, 7744055, 7589547]. Chorismate synthase acts in the shikimate pathway. It catalyses the conversion of 5-enolpyruvylshikimate 3-phosphate into chorismate, the key branch-point intermediate in aromatic biosynthesis.
